Protein biosynthesis > mRNA quality control > Exon Junction complex (EJC) > core components > component Magoh
Dioscorea dumetorum, MapMan bin assignment (PLAZA 5.0)

Identifier: 17.3.1.1.2
Parent bin: Protein biosynthesis > mRNA quality control > Exon Junction complex (EJC) > core components

Genes assigned to this bin (1):
- DDU681G0155
